Organism: Cohnella candida. Proteins placed by automatic annotation (unreviewed entries).

Sub-pathway: phenylpyruvate from prephenate
Step 1 of 1: prephenate dehydratase (EC 4.2.1.51). Genes: pheA (EAV92_11820, A0A3G3JY71)
  prephenate + H(+) = 3-phenylpyruvate + CO2 + H2O [RHEA:21648]

Pathway: L-phenylalanine biosynthesis (amino-acid biosynthesis) in Cohnella candida.
